Adenosylcobalamin biosynthesis in Arenimonas terrae

Class: Cofactor biosynthesis. Proteins placed by automatic annotation (unreviewed entries).

Sub-pathway: adenosylcobalamin from cob(II)yrinate a,c-diamide
Step 2 of 7: corrinoid adenosyltransferase (EC 2.5.1.17). Genes: E1B00_05995 (A0A5C4RW90)
  2 cob(II)yrinate a,c diamide + reduced [electron-transfer flavoprotein] + 2 ATP = 2 adenosylcob(III)yrinate a,c-diamide + 2 triphosphate + oxidized [electron-transfer flavoprotein] + 3 H(+) [RHEA:11528]
  2 cob(II)alamin + reduced [electron-transfer flavoprotein] + 2 ATP = 2 adenosylcob(III)alamin + 2 triphosphate + oxidized [electron-transfer flavoprotein] + 3 H(+) [RHEA:28671]

Sub-pathway: precorrin-2 from uroporphyrinogen III
Step 1 of 1: uroporphyrinogen-III C-methyltransferase (EC 2.1.1.107); precorrin-2 dehydrogenase (EC 1.3.1.76); sirohydrochlorin ferrochelatase (EC 4.99.1.4). Genes: cobA (E1B00_10905, A0A5C4RSK2)
  uroporphyrinogen III + 2 S-adenosyl-L-methionine = precorrin-2 + 2 S-adenosyl-L-homocysteine + H(+) [RHEA:32459]
  precorrin-2 + NAD(+) = sirohydrochlorin + NADH + 2 H(+) [RHEA:15613]
  siroheme + 2 H(+) = sirohydrochlorin + Fe(2+) [RHEA:24360]
